Sphingolipid metabolism in Bradyrhizobium sp. S23321
Subsystem of Path2Models BMID000000141556, a genome-scale metabolic model of Bradyrhizobium sp. S23321. It holds 2 reactions and 5 genes.
The model assigns no subsystems; reactions are grouped by the KEGG pathway of their KEGG reaction, so a group may be only a fragment of its pathway. Arrows are two-way because the pipeline did not curate directions.

1. Digalactosylceramide galactohydrolase, EC 3.2.1.22
   H2O + lactosyl-N-acylsphingosine ⇌ D-galactosyl-N-acylsphingosine + D-galactopyranose  (intracellular)
   Genes: S23_25990

2. Sulfatide sulfohydrolase, EC 3.1.6.1, 3.1.6.8
   2 H(+) + D-galactosyl-N-acylsphingosine + sulfate ⇌ galactosylceramide sulfate + H2O  (intracellular)
   Genes: S23_19590 or S23_19610 or S23_36400 or S23_43360